# Selenocompound metabolism - Corynebacterium jamesii
KEGG pathway cjam00450
Organism: Corynebacterium jamesii (Prokaryotes > Bacteria > Actinomycetota > Corynebacterium)
Projected from a reference pathway through KEGG orthologs, so not all of it need apply to this organism.
Only part of this genome's gene assignments is listed here.
Class: Metabolism > Metabolism of other amino acids

Reactions:
Selenate => Adenylyl selenate. ATP + Selenate <=> Diphosphate + Adenylyl selenate (R04929, EC 2.7.7.4). Catalysed by sulfate adenylyltransferase subunit 2: cysD (ACKFRT_07280).
